# Glutathione metabolism - Vibrio furnissii
KEGG pathway vfu00480
Organism: Vibrio furnissii (Prokaryotes > Bacteria > other Gammaproteobacteria > Vibrio)
Projected from a reference pathway through KEGG orthologs, so not all of it need apply to this organism.
Class: Metabolism > Metabolism of other amino acids

Glutathione biosynthesis, glutamate => glutathione (module M00118, complete in this genome)
1) L-Glutamate => gamma-L-Glutamyl-L-cysteine. ATP + L-Glutamate + L-Cysteine <=> ADP + Orthophosphate + gamma-L-Glutamyl-L-cysteine (R00894, EC 6.3.2.2). Catalysed by glutamate---cysteine ligase: vfu_A02967.
2) gamma-L-Glutamyl-L-cysteine => Glutathione. ATP + gamma-L-Glutamyl-L-cysteine + Glycine <=> ADP + Orthophosphate + Glutathione (R00497, EC 6.3.2.3). Catalysed by glutathione synthase: vfu_A03046.

Further reactions
  5-Oxoproline => L-Glutamate. ATP + 5-Oxoproline + 2 H2O <=> ADP + Orthophosphate + L-Glutamate (R00251, EC 3.5.2.9). Catalysed by 5-oxoprolinase (ATP-hydrolysing) subunit A: vfu_B01389; 5-oxoprolinase (ATP-hydrolysing) subunit C: vfu_B01387.
  NADPH + Glutathione disulfide => NADP+ + Glutathione. 2 Glutathione + NADP+ <=> Glutathione disulfide + NADPH + H+ (R00115, EC 1.8.1.7). Catalysed by glutathione reductase (NADPH): vfu_A00233.
  Glutathione => Cys-Gly + L-Glutamate. Glutathione + H2O <=> Cys-Gly + L-Glutamate (R00494, EC 3.4.19.13). Catalysed by gamma-glutamyltranspeptidase / glutathione hydrolase: vfu_A00223.
  Cys-Gly => Glycine + L-Cysteine. Cys-Gly + H2O <=> L-Cysteine + Glycine (R00899, EC 3.4.11.1, 3.4.11.2, 3.4.11.23, 3.4.13.-). Catalysed by leucyl aminopeptidase: vfu_A00761; aminopeptidase N: vfu_A01932; dipeptidase D: vfu_A01044; PepB aminopeptidase: vfu_A02780.
  Glutathione + L-Amino acid => (5-L-Glutamyl)-L-amino acid + Cys-Gly. Glutathione + L-Amino acid <=> Cys-Gly + (5-L-Glutamyl)-L-amino acid (R01262, EC 2.3.2.2). Catalysed by gamma-glutamyltranspeptidase / glutathione hydrolase: vfu_A00223.
  RX + Glutathione => R-S-Glutathione. RX + Glutathione <=> Halide + R-S-Glutathione (R03522, EC 2.5.1.18). Catalysed by glutathione S-transferase: vfu_A02280, vfu_B01163.
  R-S-Glutathione => R-S-Cysteinylglycine + L-Glutamate. R-S-Glutathione + H2O <=> R-S-Cysteinylglycine + L-Glutamate (R03916, EC 2.3.2.2). Catalysed by gamma-glutamyltranspeptidase / glutathione hydrolase: vfu_A00223.
  R-S-Cysteinylglycine => S-Substituted L-cysteine + Glycine. R-S-Cysteinylglycine + H2O <=> S-Substituted L-cysteine + Glycine (R04951, EC 3.4.11.1, 3.4.11.2, 3.4.11.23, 3.4.13.-). Catalysed by leucyl aminopeptidase: vfu_A00761; aminopeptidase N: vfu_A01932; dipeptidase D: vfu_A01044; PepB aminopeptidase: vfu_A02780.
  Glutathione => Glutathione disulfide. 2 Glutathione + ROOH <=> Glutathione disulfide + H2O + ROH (R12578, EC 1.11.1.27). Catalysed by glutathione-dependent peroxiredoxin: vfu_A00626; glutaredoxin/glutathione-dependent peroxiredoxin: vfu_B00059.
  NADP+ => NADPH. Isocitrate + NADP+ <=> 2-Oxoglutarate + CO2 + NADPH + H+ (R00267, EC 1.1.1.42). Catalysed by isocitrate dehydrogenase: vfu_A01600.
  NADP+ => NADPH. 6-Phospho-D-gluconate + NADP+ <=> D-Ribulose 5-phosphate + CO2 + NADPH + H+ (R01528, EC 1.1.1.44). Catalysed by 6-phosphogluconate dehydrogenase: vfu_A01733, vfu_B00577.
  NADP+ => NADPH. beta-D-Glucose 6-phosphate + NADP+ <=> D-Glucono-1,5-lactone 6-phosphate + NADPH + H+ (R02736, EC 1.1.1.363, 1.1.1.49). Catalysed by glucose-6-phosphate 1-dehydrogenase: vfu_B00575.
  L-Ornithine => Putrescine. L-Ornithine <=> Putrescine + CO2 (R00670, EC 4.1.1.17). Catalysed by ornithine decarboxylase: vfu_A02026.

Modules complete in this genome
  Glutathione biosynthesis, glutamate => glutathione (M00118)
